Organism: Vanilla planifolia
Source: MapMan bin assignment (PLAZA 5.0)

Genes assigned to this bin (10):
HPP92_005140, HPP92_005226, HPP92_005540, HPP92_006873, HPP92_007673, HPP92_008610, HPP92_008889, HPP92_009113, HPP92_018267, HPP92_020010

MapMan bin: Phytohormone action > cytokinin > biosynthesis > cytokinin phosphoribohydrolase
Identifier: 11.4.1.2
Parent bin: Phytohormone action > cytokinin > biosynthesis
